L-isoleucine biosynthesis in Ostreococcus lucimarinus CCE9901

Class: Amino-acid biosynthesis. Proteins placed by automatic annotation (unreviewed entries).

Sub-pathway: 2-oxobutanoate from L-threonine
Step 1 of 1: threonine ammonia-lyase (EC 4.3.1.19). Genes: OSTLU_39224 (A4S5M8)
  L-threonine = 2-oxobutanoate + NH4(+) [RHEA:22108]

Sub-pathway: L-isoleucine from 2-oxobutanoate
Step 1 of 4: acetolactate synthase (EC 2.2.1.6). Genes: OSTLU_51596 (A4S8I1)
  2 pyruvate + H(+) = (2S)-2-acetolactate + CO2 [RHEA:25249]
Step 3 of 4: dihydroxy-acid dehydratase (EC 4.2.1.9). Genes: OSTLU_34354 (A4RUR5)
  (2R,3R)-2,3-dihydroxy-3-methylpentanoate = (S)-3-methyl-2-oxopentanoate + H2O [RHEA:27694]
  (2R)-2,3-dihydroxy-3-methylbutanoate = 3-methyl-2-oxobutanoate + H2O [RHEA:24809]

Not placed at a step:
Other members. Genes: OSTLU_30575 (A4RUC7), OSTLU_44053 (A4S4D9)
